Winkia neuii UMB0125
====================

Carbohydrate-active enzymes of this genome, by CAZy family (locus or protein name [GenBank protein]).
Taxonomy ID: 33007
Lineage: cellular organisms; Bacteria; Bacillati; Actinomycetota; Actinomycetes; Actinomycetales; Actinomycetaceae; Winkia
Glycoside Hydrolases (GH) in 30 proteins; GlycosylTransferases (GT) in 29 proteins; Carbohydrate Esterases (CE) in 2 proteins; Carbohydrate-Binding Modules (CBM) in 8 proteins

GH1 (1): CYJ20_002060 [WIK91000.1]
GH2 (1): CYJ20_002015 (fragment) [WIK90994.1]
GH5 (1): CYJ20_007075 [WIK89994.1]
GH13 (6): CYJ20_005480 (TreY) [WIK89706.1]; CYJ20_009075 [WIK90365.1]; CYJ20_003875 [WIK91346.1]; CYJ20_001940 (GtfA) [WIK90981.1]; CYJ20_009910 [WIK91659.1]; CYJ20_003870 (TreS) [WIK91345.1]
GH16 (2): CYJ20_003200 [WIK91215.1]; CYJ20_003205 [WIK91216.1]
GH18 (1): CYJ20_007090 [WIK89997.1]
GH20 (1): CYJ20_007070 [WIK89993.1]
GH31 (1): CYJ20_009955 [WIK90532.1]
GH32 (1): CYJ20_009010 [WIK90354.1]
GH33 (1): CYJ20_009700 [WIK90485.1]
GH36 (1): CYJ20_008990 [WIK90350.1]
GH38 (1): CYJ20_007080 [WIK89995.1]
GH42 (1): CYJ20_002770 [WIK91134.1]
GH77 (1): CYJ20_006690 (MalQ) [WIK89930.1]
GH101 (1): CYJ20_001870 [WIK90968.1]
GH112 (1): CYJ20_001830 (GnpA) [WIK90961.1]
GH176 (1): CYJ20_008915 [WIK90335.1]
GHnc (2): CYJ20_002265 [WIK91039.1]; CYJ20_009350 [WIK90417.1]
GT1 (2): CYJ20_003170 (PssD) (fragment) [WIK91209.1]; CYJ20_003175 (fragment) [WIK91210.1]
GT2 (8): CYJ20_003055 [WIK91186.1]; CYJ20_009130 [WIK90375.1]; CYJ20_003195 [WIK91214.1]; CYJ20_003165 [WIK91208.1]; CYJ20_002315 [WIK91049.1]; CYJ20_003210 [WIK91217.1]; CYJ20_005095 [WIK91571.1]; CYJ20_003105 [WIK91196.1]
GT4 (8): CYJ20_003135 [WIK91202.1]; CYJ20_007785 [WIK90131.1]; CYJ20_007800 [WIK90134.1]; CYJ20_004475 [WIK91452.1]; CYJ20_006785 [WIK89946.1]; CYJ20_004590 (GlgA) [WIK91475.1]; CYJ20_002340 [WIK91053.1]; CYJ20_005380 [WIK89692.1]
GT28 (1): CYJ20_006065 (MurG) [WIK89815.1]
GT35 (1): CYJ20_006515 [WIK89899.1]
GT39 (1): CYJ20_002080 [WIK91004.1]
GT51 (2): CYJ20_000080 [WIK90632.1]; CYJ20_010135 [WIK90568.1]
GTnc (6): CYJ20_002295 [WIK91045.1]; CYJ20_002285 [WIK91043.1]; CYJ20_003245 [WIK91224.1]; CYJ20_007795 (fragment) [WIK90133.1]; CYJ20_003125 [WIK91200.1]; CYJ20_003130 [WIK91201.1]
CE9 (1): CYJ20_003830 [WIK91337.1]
CEnc (1): CYJ20_008880 [WIK90329.1]
CBM12+CBM12 (1): CYJ20_003475 [WIK91266.1]
CBM40+GH33 (1): CYJ20_009705 [WIK90486.1]
CBM48+GH13 (4): CYJ20_003860 (GlgB) [WIK91343.1]; CYJ20_003885 (GlgX) [WIK91348.1]; CYJ20_005475 (GlgX) [WIK89705.1]; CYJ20_005485 (TreZ) [WIK89707.1]
CBM50 (2): CYJ20_006145 [WIK89831.1]; CYJ20_003320 [WIK91237.1]